DNA replication in Allomeiothermus silvanus DSM 9946

Class: Genetic information processing. Proteins placed by automatic annotation (unreviewed entries).

Member: ribonucleoside-diphosphate reductase (EC 1.17.4.1). Genes: Mesil_3233 (D7BIP5)
  a 2'-deoxyribonucleoside 5'-diphosphate + [thioredoxin]-disulfide + H2O = a ribonucleoside 5'-diphosphate + [thioredoxin]-dithiol [RHEA:23252]
Other members. Genes: Mesil_3232 (D7BIP4)
